Organism: Fluoribacter dumoffii. Proteins placed by automatic annotation (unreviewed entries).

Sub-pathway: GMP from XMP (L-Gln route)
Step 1 of 1: GMP synthase (glutamine-hydrolyzing) (EC 6.3.5.2). Genes: guaA_2 (NCTC11370_01303, A0A377GA46)
  XMP + L-glutamine + ATP + H2O = GMP + L-glutamate + AMP + diphosphate + 2 H(+) [RHEA:11680]

Pathway: GMP biosynthesis (purine metabolism) in Fluoribacter dumoffii.
